A KEGG organism pathway
Organism: Pannonibacter phragmitetus (Prokaryotes > Bacteria > Alphaproteobacteria > Pannonibacter)
The steps and any description are KEGG's general ones. This genome's genes are matched to them by orthology.

Genes:
- APZ00_12135: hypothetical protein [K03076]
- APZ00_21555: preprotein translocase subunit SecY [K03076]
- APZ00_21725: preprotein translocase subunit SecE [K03073]
- APZ00_17980: preprotein translocase subunit SecG [K03075]
- APZ00_18935: preprotein translocase subunit SecD [K03072]
- APZ00_18930: preprotein translocase subunit SecF [K03074]
- APZ00_07805: preprotein translocase subunit SecD [K12257]
- APZ00_18940: preprotein translocase subunit YajC [K03210]
- APZ00_03115: insertase [K03217]
- APZ00_08285: preprotein translocase subunit SecA [K03070; EC 7.4.2.8]
- APZ00_04650: preprotein translocase subunit SecB [K03071]
- APZ00_06645: RNA-binding protein [K03106; EC 3.6.5.4]
- APZ00_06955: signal recognition particle-docking protein FtsY [K03110]
- APZ00_18980: preprotein translocase subunit TatA [K03116]
- APZ00_18975: preprotein translocase subunit TatA [K03117]
- APZ00_18970: MttB family protein [K03118]
- APZ00_22140: S26 family signal peptidase [K03100; EC 3.4.21.89]
- APZ00_01285: signal peptidase II [K03101; EC 3.4.23.36]
- APZ00_02745: signal peptidase II [K03101; EC 3.4.23.36]
- APZ00_10770: signal peptidase II [K03101; EC 3.4.23.36]

The pathway described above: Protein export - Pannonibacter phragmitetus
KEGG pathway pphr03060
Class: Genetic Information Processing > Folding, sorting and degradation
